Organism: Actinosynnema mirum DSM 43827. Proteins placed by automatic annotation (unreviewed entries).

Member: 3-hydroxyacyl-CoA dehydrogenase (EC 1.1.1.35). Genes: Amir_1543 (C6WAM6), Amir_5669 (C6WC96), Amir_4372 (C6WK08)
  a (3S)-3-hydroxyacyl-CoA + NAD(+) = a 3-oxoacyl-CoA + NADH + H(+) [RHEA:22432]

Pathway: fatty acid beta-oxidation (lipid metabolism) in Actinosynnema mirum DSM 43827.
